# Fatty acid biosynthesis - Rickettsia parkeri
KEGG pathway rpp00061
Organism: Rickettsia parkeri (Prokaryotes > Bacteria > Alphaproteobacteria > Rickettsia)
Genes are placed on KEGG's reference pathway by orthology. The organism may not use every step.
Class: Metabolism > Lipid metabolism

[Fatty acid biosynthesis, elongation (module M00083, complete in this genome)]
(1) Acetyl-[acyl-carrier protein] + Malonyl-[acyl-carrier protein] => Acetoacetyl-[acp]. Acetyl-[acyl-carrier protein] + Malonyl-[acyl-carrier protein] <=> Acetoacetyl-[acp] + CO2 + Acyl-carrier protein (R04355, EC 2.3.1.179). Catalysed by 3-oxoacyl-[acyl-carrier-protein] synthase II: MC1_06570.
(2) Acetoacetyl-[acp] <=> (3R)-3-Hydroxybutanoyl-[acyl-carrier protein]. (3R)-3-Hydroxybutanoyl-[acyl-carrier protein] + NADP+ <=> Acetoacetyl-[acp] + NADPH + H+ (R04533, EC 1.1.1.100). Catalysed by 3-oxoacyl-[acyl-carrier protein] reductase: fabG (MC1_06560).
(3) (3R)-3-Hydroxybutanoyl-[acyl-carrier protein] <=> But-2-enoyl-[acyl-carrier protein]. (3R)-3-Hydroxybutanoyl-[acyl-carrier protein] <=> But-2-enoyl-[acyl-carrier protein] + H2O (R04428, EC 4.2.1.59). Catalysed by 3-hydroxyacyl-[acyl-carrier-protein] dehydratase: fabZ (MC1_00060).
(4) But-2-enoyl-[acyl-carrier protein] <=> Butyryl-[acp]. Butyryl-[acp] + NAD+ <=> But-2-enoyl-[acyl-carrier protein] + NADH + H+ (R04429, EC 1.3.1.9). Catalysed by enoyl-[acyl-carrier protein] reductase I: MC1_02790. Alternatively: Butyryl-[acp] + NADP+ <=> But-2-enoyl-[acyl-carrier protein] + NADPH + H+ (R04430, EC 1.3.1.10). Catalysed by enoyl-[acyl-carrier protein] reductase I: MC1_02790.
(5) Butyryl-[acp] + Malonyl-[acyl-carrier protein] => 3-Oxohexanoyl-[acp]. Butyryl-[acp] + Malonyl-[acyl-carrier protein] <=> 3-Oxohexanoyl-[acp] + CO2 + Acyl-carrier protein (R04952, EC 2.3.1.179). Catalysed by 3-oxoacyl-[acyl-carrier-protein] synthase II: MC1_06570.
(6) 3-Oxohexanoyl-[acp] <=> (3R)-3-Hydroxyhexanoyl-[acyl-carrier protein]. (3R)-3-Hydroxyhexanoyl-[acyl-carrier protein] + NADP+ <=> 3-Oxohexanoyl-[acp] + NADPH + H+ (R04953, EC 1.1.1.100). Catalysed by 3-oxoacyl-[acyl-carrier protein] reductase: fabG.
(7) (3R)-3-Hydroxyhexanoyl-[acyl-carrier protein] <=> trans-Hex-2-enoyl-[acp]. (3R)-3-Hydroxyhexanoyl-[acyl-carrier protein] <=> trans-Hex-2-enoyl-[acp] + H2O (R04954, EC 4.2.1.59). Catalysed by 3-hydroxyacyl-[acyl-carrier-protein] dehydratase: fabZ.
(8) trans-Hex-2-enoyl-[acp] <=> Hexanoyl-[acp]. Hexanoyl-[acp] + NAD+ <=> trans-Hex-2-enoyl-[acp] + NADH + H+ (R04955, EC 1.3.1.9). Catalysed by enoyl-[acyl-carrier protein] reductase I: MC1_02790. Alternatively: Hexanoyl-[acp] + NADP+ <=> trans-Hex-2-enoyl-[acp] + NADPH + H+ (R04956, EC 1.3.1.10). Catalysed by enoyl-[acyl-carrier protein] reductase I: MC1_02790.
(9) Hexanoyl-[acp] + Malonyl-[acyl-carrier protein] => 3-Oxooctanoyl-[acp]. Hexanoyl-[acp] + Malonyl-[acyl-carrier protein] <=> 3-Oxooctanoyl-[acp] + CO2 + Acyl-carrier protein (R04957, EC 2.3.1.179). Catalysed by 3-oxoacyl-[acyl-carrier-protein] synthase II: MC1_06570.
(10) 3-Oxooctanoyl-[acp] <=> (3R)-3-Hydroxyoctanoyl-[acyl-carrier protein]. (3R)-3-Hydroxyoctanoyl-[acyl-carrier protein] + NADP+ <=> 3-Oxooctanoyl-[acp] + NADPH + H+ (R04536, EC 1.1.1.100). Catalysed by 3-oxoacyl-[acyl-carrier protein] reductase: fabG.
(11) (3R)-3-Hydroxyoctanoyl-[acyl-carrier protein] <=> trans-Oct-2-enoyl-[acp]. (3R)-3-Hydroxyoctanoyl-[acyl-carrier protein] <=> trans-Oct-2-enoyl-[acp] + H2O (R04537, EC 4.2.1.59). Catalysed by 3-hydroxyacyl-[acyl-carrier-protein] dehydratase: fabZ.
(12) trans-Oct-2-enoyl-[acp] <=> Octanoyl-[acp]. Octanoyl-[acp] + NAD+ <=> trans-Oct-2-enoyl-[acp] + NADH + H+ (R04958, EC 1.3.1.9). Catalysed by enoyl-[acyl-carrier protein] reductase I: MC1_02790. Alternatively: Octanoyl-[acp] + NADP+ <=> trans-Oct-2-enoyl-[acp] + NADPH + H+ (R04959, EC 1.3.1.10). Catalysed by enoyl-[acyl-carrier protein] reductase I: MC1_02790.
(13) Octanoyl-[acp] + Malonyl-[acyl-carrier protein] => 3-Oxodecanoyl-[acp]. Octanoyl-[acp] + Malonyl-[acyl-carrier protein] <=> 3-Oxodecanoyl-[acp] + CO2 + Acyl-carrier protein (R04960, EC 2.3.1.179). Catalysed by 3-oxoacyl-[acyl-carrier-protein] synthase II: MC1_06570.
(14) 3-Oxodecanoyl-[acp] <=> (3R)-3-Hydroxydecanoyl-[acyl-carrier protein]. (3R)-3-Hydroxydecanoyl-[acyl-carrier protein] + NADP+ <=> 3-Oxodecanoyl-[acp] + NADPH (R04534, EC 1.1.1.100). Catalysed by 3-oxoacyl-[acyl-carrier protein] reductase: fabG.
(15) (3R)-3-Hydroxydecanoyl-[acyl-carrier protein] <=> trans-Dec-2-enoyl-[acp]. (3R)-3-Hydroxydecanoyl-[acyl-carrier protein] <=> trans-Dec-2-enoyl-[acp] + H2O (R04535, EC 4.2.1.59). Catalysed by 3-hydroxyacyl-[acyl-carrier-protein] dehydratase: fabZ.
(16) trans-Dec-2-enoyl-[acp] <=> Decanoyl-[acp]. Decanoyl-[acp] + NAD+ <=> trans-Dec-2-enoyl-[acp] + NADH + H+ (R04961, EC 1.3.1.9). Catalysed by enoyl-[acyl-carrier protein] reductase I: MC1_02790. Alternatively: Decanoyl-[acp] + NADP+ <=> trans-Dec-2-enoyl-[acp] + NADPH + H+ (R04962, EC 1.3.1.10). Catalysed by enoyl-[acyl-carrier protein] reductase I: MC1_02790.
(17) Decanoyl-[acp] + Malonyl-[acyl-carrier protein] => 3-Oxododecanoyl-[acp]. Decanoyl-[acp] + Malonyl-[acyl-carrier protein] <=> 3-Oxododecanoyl-[acp] + CO2 + Acyl-carrier protein (R04963, EC 2.3.1.179). Catalysed by 3-oxoacyl-[acyl-carrier-protein] synthase II: MC1_06570.
(18) 3-Oxododecanoyl-[acp] <=> (3R)-3-Hydroxydodecanoyl-[acyl-carrier protein]. (3R)-3-Hydroxydodecanoyl-[acyl-carrier protein] + NADP+ <=> 3-Oxododecanoyl-[acp] + NADPH + H+ (R04964, EC 1.1.1.100). Catalysed by 3-oxoacyl-[acyl-carrier protein] reductase: fabG.
(19) (3R)-3-Hydroxydodecanoyl-[acyl-carrier protein] <=> trans-Dodec-2-enoyl-[acp]. (3R)-3-Hydroxydodecanoyl-[acyl-carrier protein] <=> trans-Dodec-2-enoyl-[acp] + H2O (R04965, EC 4.2.1.59). Catalysed by 3-hydroxyacyl-[acyl-carrier-protein] dehydratase: fabZ.
(20) trans-Dodec-2-enoyl-[acp] <=> Dodecanoyl-[acyl-carrier protein]. Dodecanoyl-[acyl-carrier protein] + NAD+ <=> trans-Dodec-2-enoyl-[acp] + NADH + H+ (R04724, EC 1.3.1.9). Catalysed by enoyl-[acyl-carrier protein] reductase I: MC1_02790. Alternatively: Dodecanoyl-[acyl-carrier protein] + NADP+ <=> trans-Dodec-2-enoyl-[acp] + NADPH + H+ (R04725, EC 1.3.1.10). Catalysed by enoyl-[acyl-carrier protein] reductase I: MC1_02790.
(21) Dodecanoyl-[acyl-carrier protein] + Malonyl-[acyl-carrier protein] => 3-Oxotetradecanoyl-[acp]. Dodecanoyl-[acyl-carrier protein] + Malonyl-[acyl-carrier protein] <=> 3-Oxotetradecanoyl-[acp] + CO2 + Acyl-carrier protein (R04726, EC 2.3.1.179). Catalysed by 3-oxoacyl-[acyl-carrier-protein] synthase II: MC1_06570.
(22) 3-Oxotetradecanoyl-[acp] <=> (3R)-3-Hydroxytetradecanoyl-[acyl-carrier protein]. (3R)-3-Hydroxytetradecanoyl-[acyl-carrier protein] + NADP+ <=> 3-Oxotetradecanoyl-[acp] + NADPH + H+ (R04566, EC 1.1.1.100). Catalysed by 3-oxoacyl-[acyl-carrier protein] reductase: fabG.
(23) (3R)-3-Hydroxytetradecanoyl-[acyl-carrier protein] <=> trans-Tetradec-2-enoyl-[acp]. (3R)-3-Hydroxytetradecanoyl-[acyl-carrier protein] <=> trans-Tetradec-2-enoyl-[acp] + H2O (R04568, EC 4.2.1.59). Catalysed by 3-hydroxyacyl-[acyl-carrier-protein] dehydratase: fabZ.
(24) trans-Tetradec-2-enoyl-[acp] <=> Tetradecanoyl-[acp]. Tetradecanoyl-[acp] + NAD+ <=> trans-Tetradec-2-enoyl-[acp] + NADH + H+ (R04966, EC 1.3.1.9). Catalysed by enoyl-[acyl-carrier protein] reductase I: MC1_02790. Alternatively: Tetradecanoyl-[acp] + NADP+ <=> trans-Tetradec-2-enoyl-[acp] + NADPH + H+ (R04967, EC 1.3.1.10). Catalysed by enoyl-[acyl-carrier protein] reductase I: MC1_02790.
(25) Tetradecanoyl-[acp] + Malonyl-[acyl-carrier protein] => 3-Oxohexadecanoyl-[acp]. Tetradecanoyl-[acp] + Malonyl-[acyl-carrier protein] <=> 3-Oxohexadecanoyl-[acp] + CO2 + Acyl-carrier protein (R04968, EC 2.3.1.179). Catalysed by 3-oxoacyl-[acyl-carrier-protein] synthase II: MC1_06570.
(26) 3-Oxohexadecanoyl-[acp] <=> (3R)-3-Hydroxypalmitoyl-[acyl-carrier protein]. (3R)-3-Hydroxypalmitoyl-[acyl-carrier protein] + NADP+ <=> 3-Oxohexadecanoyl-[acp] + NADPH + H+ (R04543, EC 1.1.1.100). Catalysed by 3-oxoacyl-[acyl-carrier protein] reductase: fabG.
(27) (3R)-3-Hydroxypalmitoyl-[acyl-carrier protein] <=> trans-Hexadec-2-enoyl-[acp]. (3R)-3-Hydroxypalmitoyl-[acyl-carrier protein] <=> trans-Hexadec-2-enoyl-[acp] + H2O (R04544, EC 4.2.1.59). Catalysed by 3-hydroxyacyl-[acyl-carrier-protein] dehydratase: fabZ.
(28) trans-Hexadec-2-enoyl-[acp] <=> Hexadecanoyl-[acp]. Hexadecanoyl-[acp] + NAD+ <=> trans-Hexadec-2-enoyl-[acp] + NADH + H+ (R04969, EC 1.3.1.9). Catalysed by enoyl-[acyl-carrier protein] reductase I: MC1_02790. Alternatively: Hexadecanoyl-[acp] + NADP+ <=> trans-Hexadec-2-enoyl-[acp] + NADPH + H+ (R04970, EC 1.3.1.10). Catalysed by enoyl-[acyl-carrier protein] reductase I: MC1_02790.

[Fatty acid biosynthesis, initiation (module M00082, partly present)]
(1) Acetyl-CoA <=> Malonyl-CoA. Reaction R00742. No gene is listed for this step.
(2) Malonyl-CoA => Malonyl-[acyl-carrier protein]. Malonyl-CoA + Acyl-carrier protein <=> CoA + Malonyl-[acyl-carrier protein] (R01626, EC 2.3.1.39). Catalysed by [acyl-carrier-protein] S-malonyltransferase: MC1_06240.
(3) From the substrate of step 1: Acetyl-CoA => Acetyl-[acyl-carrier protein]. Reaction R01624. No gene is listed for this step.
(4) Acetyl-[acyl-carrier protein] + Malonyl-[acyl-carrier protein] => Acetoacetyl-[acp]. Reaction R04355 (MC1_06570), as in step 1 of module M00083.
Alternative to steps 3-4: Acetyl-CoA + Malonyl-[acyl-carrier protein] => Acetoacetyl-[acp]. Acetyl-CoA + Malonyl-[acyl-carrier protein] <=> Acetoacetyl-[acp] + CoA + CO2 (R10707, EC 2.3.1.180). Catalysed by 3-oxoacyl-[acyl-carrier-protein] synthase III: MC1_06640.

[Further reactions]
Acyl-[acyl-carrier protein] + Malonyl-[acyl-carrier protein] => 3-Oxoacyl-[acyl-carrier protein]. Acyl-[acyl-carrier protein] + Malonyl-[acyl-carrier protein] <=> 3-Oxoacyl-[acyl-carrier protein] + CO2 + Acyl-carrier protein (R02768, EC 2.3.1.179). Catalysed by 3-oxoacyl-[acyl-carrier-protein] synthase II: MC1_06570.
3-Oxoacyl-[acyl-carrier protein] <=> (3R)-3-Hydroxyacyl-[acyl-carrier protein]. (3R)-3-Hydroxyacyl-[acyl-carrier protein] + NADP+ <=> 3-Oxoacyl-[acyl-carrier protein] + NADPH + H+ (R02767, EC 1.1.1.100). Catalysed by 3-oxoacyl-[acyl-carrier protein] reductase: fabG.
(3R)-3-Hydroxyacyl-[acyl-carrier protein] <=> trans-2,3-Dehydroacyl-[acyl-carrier protein]. (3R)-3-Hydroxyacyl-[acyl-carrier protein] <=> trans-2,3-Dehydroacyl-[acyl-carrier protein] + H2O (R10208, EC 4.2.1.59). Catalysed by 3-hydroxyacyl-[acyl-carrier-protein] dehydratase: fabZ.
trans-2,3-Dehydroacyl-[acyl-carrier protein] <=> Acyl-[acyl-carrier protein]. Acyl-[acyl-carrier protein] + NAD+ <=> trans-2,3-Dehydroacyl-[acyl-carrier protein] + NADH + H+ (R01403, EC 1.3.1.9). Catalysed by enoyl-[acyl-carrier protein] reductase I: MC1_02790.
trans-2,3-Dehydroacyl-[acyl-carrier protein] <=> Acyl-[acyl-carrier protein]. Acyl-[acyl-carrier protein] + NADP+ <=> trans-2,3-Dehydroacyl-[acyl-carrier protein] + NADPH + H+ (R01404, EC 1.3.1.10). Catalysed by enoyl-[acyl-carrier protein] reductase I: MC1_02790.
Hexadecanoyl-[acp] + Malonyl-[acyl-carrier protein] => 3-Oxostearoyl-[acp]. Hexadecanoyl-[acp] + Malonyl-[acyl-carrier protein] <=> 3-Oxostearoyl-[acp] + Acyl-carrier protein + CO2 (R07762, EC 2.3.1.179). Catalysed by 3-oxoacyl-[acyl-carrier-protein] synthase II: MC1_06570.
3-Oxostearoyl-[acp] <=> (3R)-3-Hydroxyoctadecanoyl-[acyl-carrier protein]. 3-Oxostearoyl-[acp] + NADPH + H+ <=> (3R)-3-Hydroxyoctadecanoyl-[acyl-carrier protein] + NADP+ (R07763, EC 1.1.1.100). Catalysed by 3-oxoacyl-[acyl-carrier protein] reductase: fabG.
(3R)-3-Hydroxyoctadecanoyl-[acyl-carrier protein] <=> (2E)-Octadecenoyl-[acp]. (3R)-3-Hydroxyoctadecanoyl-[acyl-carrier protein] <=> (2E)-Octadecenoyl-[acp] + H2O (R07764, EC 2.3.1.-, 4.2.1.-). Catalysed by 3-hydroxyacyl-[acyl-carrier-protein] dehydratase: fabZ.
(2E)-Octadecenoyl-[acp] <=> Octadecanoyl-[acyl-carrier protein]. (2E)-Octadecenoyl-[acp] + NADH + H+ <=> Octadecanoyl-[acyl-carrier protein] + NAD+ (R07765, EC 1.3.1.9). Catalysed by enoyl-[acyl-carrier protein] reductase I: MC1_02790.

[Other genes on the map]
acpP (MC1_06565): acyl carrier protein [K02078]

[Modules complete in this genome]
Fatty acid biosynthesis, elongation (M00083)
